MapMan bin: RNA processing > RNA homeostasis
Species: Manihot esculenta
Database: MapMan bin assignment (MapMan store resource 540)
Identifier: 16.4
Parent bin: RNA processing
Child terms with annotated genes: RNA processing > RNA homeostasis > mRNA quality control (14); RNA processing > RNA homeostasis > Exosome complex (25); RNA processing > RNA homeostasis > mRNA deadenylation-dependent decay (32); RNA processing > RNA homeostasis > non-canonical RNA decapping and decay (2); RNA processing > RNA homeostasis > Exon Junction complex (EJC) (17); RNA processing > RNA homeostasis > NMD Nonsense-Mediated Decay (14); RNA processing > RNA homeostasis > NGD No-Go Decay (6); RNA processing > RNA homeostasis > secretory ribonuclease activities (5); RNA processing > RNA homeostasis > mRNA stress granule formation (50)

RNA processing > RNA homeostasis > mRNA quality control (14):
LOC110601361 LOC110602556 LOC110605597 LOC110609156 LOC110609334 LOC110613026 LOC110615615 LOC110616875 LOC110617873 LOC110624414 LOC110625509 LOC110629519 manes.11g093000 manes.18g074700

RNA processing > RNA homeostasis > Exosome complex (25):
LOC110599848, LOC110600194, LOC110601768, LOC110604221, LOC110604775, LOC110605335, LOC110606470, LOC110606522, LOC110606747, LOC110609623, LOC110610186, LOC110610219, LOC110610922, LOC110611818, LOC110611825, LOC110612944, LOC110614858, LOC110617278, LOC110619281, LOC110620443, LOC110620495, LOC110620753, LOC110627334, manes.18g000300, manes.18g000400

RNA processing > RNA homeostasis > mRNA deadenylation-dependent decay (32):
- LOC110612741 (uncharacterized LOC110612741)
- LOC110620847 (general negative regulator of transcription subunit 3)
- LOC110622782 (enhancer of mRNA-decapping protein 4)
- LOC110611760 (poly(A)-specific ribonuclease PARN)
- LOC110625930 (general negative regulator of transcription subunit 4)
- LOC110631027 (protein PAT1 homolog)
- LOC110615750 (CCR4-NOT transcription complex subunit 1-like)
- LOC110622925 (mRNA-decapping enzyme-like protein)
- LOC110615673 (DEAD-box ATP-dependent RNA helicase 8)
- LOC110606819 (DIS3-like exonuclease 2)
- LOC110620061 (protein PAT1 homolog 2)
- LOC110610219 (exosome complex exonuclease RRP44 homolog A)
- LOC110619374 (mRNA-decapping enzyme subunit 2)
- LOC110617338 (protein decapping 5)
- LOC110613778 (probable NOT transcription complex subunit VIP2)
- LOC110620876 (enhancer of mRNA-decapping protein 4)
- manes.05g206100
- LOC110616567 (protein PAT1 homolog)
- LOC110620823 (carbon catabolite repressor protein 4 homolog 1)
- LOC110624192 (enhancer of mRNA-decapping protein 4)
- LOC110615933 (DEAD-box ATP-dependent RNA helicase 8)
- LOC110622632 (CCR4-NOT transcription complex subunit 3)
- LOC110622649 (uncharacterized LOC110622649)
- LOC110626409 (probable NOT transcription complex subunit VIP2)
- LOC110622721 (carbon catabolite repressor protein 4 homolog 1)
- LOC110626479 (mRNA-decapping enzyme-like protein)
- LOC110616493 (CCR4-NOT transcription complex subunit 1)
- LOC110622893 (probable CCR4-associated factor 1 homolog 11)
- LOC110621412 (5'-3' exoribonuclease 4)
- LOC110614599 (la-related protein 1A)
- LOC110625448 (probable CCR4-associated factor 1 homolog 11)
- LOC110619935 (mRNA-decapping enzyme-like protein)

RNA processing > RNA homeostasis > non-canonical RNA decapping and decay (2):
- LOC110614829 (5'-3' exoribonuclease 3)
- LOC110601280 (NAD-capped RNA hydrolase DXO1)

RNA processing > RNA homeostasis > Exon Junction complex (EJC) (17):
LOC110600064 LOC110600456 LOC110613040 LOC110613917 LOC110615984 LOC110617766 LOC110617994 LOC110619680 LOC110620314 LOC110624403 LOC110625029 LOC110626421 LOC110626770 LOC110629388 LOC110630280 manes.07g135700 manes.15g168400

RNA processing > RNA homeostasis > NMD Nonsense-Mediated Decay (14):
LOC110622019 LOC110625931 LOC110604816 LOC110624935 LOC110613454 LOC110609789 LOC110599846 LOC110617494 LOC110619245 LOC110620352 LOC110612856 LOC110629567 LOC110618587 LOC110601200

RNA processing > RNA homeostasis > NGD No-Go Decay (6):
LOC110612237, LOC110613888, LOC110606775, LOC110621351, LOC110615997, LOC110611818

RNA processing > RNA homeostasis > secretory ribonuclease activities (5):
- manes.s111700
- LOC110628251 (ribonuclease 2)
- LOC110615982 (ribonuclease 3)
- LOC110614888 (extracellular ribonuclease LE)
- manes.s088400

RNA processing > RNA homeostasis > mRNA stress granule formation (50):
- LOC110600107 (polyadenylate-binding protein RBP47B')
- LOC110600217 (nuclear transport factor 2)
- LOC110601502 (polyadenylate-binding protein RBP45C)
- LOC110601784 (nuclear transport factor 2)
- LOC110603893 (oligouridylate-binding protein 1)
- LOC110604019 (UBP1-associated protein 2C)
- LOC110604032 (zinc finger CCCH domain-containing protein 20)
- LOC110604104 (zinc finger CCCH domain-containing protein 20)
- LOC110605097 (polyadenylate-binding protein RBP45B)
- LOC110605126 (UBP1-associated protein 2C)
- LOC110606634 (polyadenylate-binding protein RBP47)
- LOC110609010 (nuclear transport factor 2)
- LOC110609094 (zinc finger CCCH domain-containing protein 66)
- LOC110611873 (RNA-binding protein 208)
- LOC110611950 (zinc finger CCCH domain-containing protein 49)
- LOC110612184 (zinc finger CCCH domain-containing protein 20)
- LOC110613547 (zinc finger CCCH domain-containing protein 66)
- LOC110613656 (oligouridylate-binding protein 1B)
- LOC110615113 (C-terminal binding protein AN)
- LOC110615241 (polyadenylate-binding protein RBP47)
- LOC110615855 (nuclear transport factor 2)
- LOC110616682 (zinc finger CCCH domain-containing protein 54)
- LOC110617191 (ribonuclease TUDOR 1)
- LOC110617484 (nuclear transport factor 2)
- LOC110618840 (zinc finger CCCH domain-containing protein 30)
- LOC110618858 (zinc finger CCCH domain-containing protein 29)
- LOC110620663 (UBP1-associated protein 2B)
- LOC110620732 (zinc finger CCCH domain-containing protein 30)
- LOC110620933 (UBP1-associated protein 2B)
- LOC110622341 (UBP1-associated protein 2A)
- LOC110622598 (zinc finger CCCH domain-containing protein 30)
- LOC110622836 (UBP1-associated protein 2B)
- LOC110623886 (UBP1-associated protein 2A)
- LOC110623925 (zinc finger CCCH domain-containing protein 30)
- LOC110624044 (UBP1-associated protein 2A)
- LOC110624629 (zinc finger CCCH domain-containing protein 29)
- LOC110626357 (oligouridylate-binding protein 1B)
- LOC110626444 (nuclear transport factor 2)
- LOC110627557 (zinc finger CCCH domain-containing protein 2)
- LOC110628236 (nuclear transport factor 2)
- LOC110628394 (nuclear transport factor 2)
- LOC110629753 (zinc finger CCCH domain-containing protein 2)
- LOC110629868 (nuclear transport factor 2)
- LOC110629946 (nuclear transport factor 2)
- LOC110630257 (nuclear transport factor 2)
- LOC110631389 (ribonuclease TUDOR 1)
- manes.03g128500
- manes.03g158600
- manes.05g030100
- manes.14g002700
